One subsystem of AGORA2 Shigella dysenteriae Sd197, a genome-scale metabolic model of Shigella dysenteriae Sd197, version 2.01: 25 reactions and 28 genes.

- 5 Methyltetrahydropteroyltri L glutamate + S-Adenosyl-L-homocysteine + proton <=> S-Adenosyl-L-methionine + Tetrahydropteroyltri L glutamate in the cytosol. Methyltransferase (EC 2.1.1.-), encoded by g.231.peg.4953. MetaNetX MNXR29256.
- S-Adenosyl-L-homocysteine + Water <=> Adenine + S-Ribosyl-L-homocysteine in the cytosol. S-adenosylhomocysteine nucleosidase reversible (EC 3.2.2.9), encoded by g.231.peg.1470 and g.231.peg.1470. MetaNetX MNXR579.
- S-Ribosyl-L-homocysteine => 4,5-dihydroxy-2,3-pentanedione + L-homocysteine in the cytosol. S-ribosylhomocysteine cleavage enzyme (EC 4.4.1.21), encoded by g.231.peg.2880. MetaNetX MNXR4623.
- L-homocysteine + L-serine => L-cystathionine + Water in the cytosol. Cystathionine Beta-Synthase (EC 4.2.1.22), encoded by 300267.13.3148_5.peg or 300267.13.3154_7.peg. Rhea 10115; KEGG R01290; MetaNetX MNXR97019.
- L-cysteine + O-Succinyl-L-homoserine <=> L-cystathionine + proton + Succinate in the cytosol. O-succinylhomoserine lyase reversible (EC 4.2.99.9), encoded by 300267.13.peg.4463. MetaNetX MNXR15065.
- 5-Methyltetrahydrofolate + L-homocysteine => proton + L-methionine + 5,6,7,8-Tetrahydrofolate in the cytosol. Methionine Synthase (EC 2.1.1.13), encoded by 300267.13.5101.peg. Rhea 11175; KEGG R00946; MetaNetX MNXR101481.
- ATP + Water + L-methionine => S-Adenosyl-L-methionine + hydrogenphosphate + Diphosphate in the cytosol. Methionine Adenosyltransferase (EC 2.5.1.6), encoded by g.231.peg.3335. Rhea 21083; KEGG R00177; MetaNetX MNXR101407.
- Water + L-methionine => 2-Oxobutanoate + Methanethiol + Ammonium in the cytosol. methionine g lyase (EC 4.4.1.11), encoded by g.231.peg.892. MetaNetX MNXR83302.
- L-Methionine Sulfoxide + Reduced thioredoxin <=> Water + L-methionine + Oxidized thioredoxin in the cytosol. L-methionine-S-oxide reductase, reversible (EC 1.8.4.13, 1.8.4.14), encoded by g.231.peg.4631. MetaNetX MNXR83306.
- O-Acetyl-L-serine + Reduced thioredoxin + thiosulfate(2-) <=> Acetate + L-cysteine + proton + Sulfite + Oxidized thioredoxin in the cytosol. cysteine synthase (Thiosulfate) (EC 2.5.1.47), encoded by 300267.13.peg.3148 or 300267.13.peg.3154. MetaNetX MNXR82091.
- L-cysteine + Water => Hydrogen sulfide + Ammonium + Pyruvate in the cytosol. Cysteine Desulfhydrase (EC 4.4.1.1), encoded by g.231.peg.2945. MetaNetX MNXR82085.
- O-Acetyl-L-serine + Hydrogen sulfide => Acetate + L-cysteine + proton in the cytosol. cysteine synthase (EC 2.5.1.47), encoded by 300267.13.3148_5.peg or 300267.13.3154_7.peg. MetaNetX MNXR30965.
- L-cysteine <=> D-Cysteine in the cytosol. Cysteine racemase, no gene assigned.
- D-Cysteine + Water <=> Hydrogen sulfide + Ammonium + Pyruvate in the cytosol. D-cysteine desulfhydrase, no gene assigned.
- Hydrogen sulfide + O-Succinyl-L-homoserine => proton + L-homocysteine + Succinate in the cytosol. O-succinylhomoserine lyase (H2S), irreversible (EC 4.2.99.9), encoded by 300267.13.peg.4463. MetaNetX MNXR32404.
- 5 Methyltetrahydropteroyltri L glutamate + L-homocysteine => L-methionine + Tetrahydropteroyltri L glutamate in the cytosol. 5 methyltetrahydropteroyltriglutamate homocysteine S methyltransferase (EC 2.1.1.14), encoded by 300267.13.4622_18.peg. MetaNetX MNXR7613.
- O-Acetyl-L-homoserine + L-cysteine => Acetate + L-cystathionine + proton in the cytosol. O-Acetyl-L-homoserine succinate-lyase (adding cysteine) (EC 2.5.1.48), encoded by 300267.13.4463.peg. MetaNetX MNXR79604.
- L-homoserine + Succinyl-CoA => Coenzyme A + O-Succinyl-L-homoserine in the cytosol. homoserine O-succinyltransferase (EC 2.3.1.46), encoded by 300267.13.5113.peg. MetaNetX MNXR3051.
- Water + O-Succinyl-L-homoserine => 2-Oxobutanoate + proton + Ammonium + Succinate in the cytosol. O-succinylhomoserine lyase (elimination), encoded by g.231.peg.3756.
- 3-Mercaptolactate + Nicotinamide adenine dinucleotide <=> proton + 3-mercaptopyruvate + Nicotinamide adenine dinucleotide - reduced in the cytosol. 3-Mercaptolactate:NAD+ Oxidoreductase (EC 1.1.1.27), encoded by g.231.peg.4706. MetaNetX MNXR69411.
- hydrogen cyanide + 3-mercaptopyruvate => proton + Pyruvate + thiocyanate in the cytosol. 3-Mercaptopyruvate Sulfurtransferase (EC 2.8.1.2), encoded by g.231.peg.5670. KEGG R03106; MetaNetX MNXR101422.
- Phosphoadenosine phosphosulfate + Reduced thioredoxin => 2 proton + adenosine 3,5-bismonophosphate(4-) + Sulfite + Oxidized thioredoxin in the cytosol. RE3009C, encoded by g.231.peg.2285 and unknown gene. MetaNetX MNXR83571.
- Acetyl-CoA + L-serine => O-Acetyl-L-serine + Coenzyme A in the cytosol. Serine acetyltransferase (EC 2.3.1.30), encoded by 300267.13.4755_1.peg or 300267.13.863_1.peg. MetaNetX MNXR4808.
- 2-keto-4-methylthiobutyrate + L-glutamate => 2-Oxoglutarate + L-methionine in the cytosol. 2-keto-4-methylthiobutyrate transamination (EC 2.6.1.5, 2.6.1.57), encoded by g.231.peg.2238 or g.231.peg.5035 or g.231.peg.5711. KEGG R07396; MetaNetX MNXR95923.
- L-serine => Ammonium + Pyruvate in the cytosol. L-Serine Ammonia-Lyase Ec:4.3.1.17, encoded by (g.231.peg.3805 or g.231.peg.1534 or g.231.peg.2252) and (g.231.peg.3805 or g.231.peg.1534 or g.231.peg.2252). MetaNetX MNXR84190.

Subsystem: Methionine and cysteine metabolism